Organism: Homo sapiens
Modification: phosphorylation
Evidence: text mining, prediction, high-throughput screens or automatic expansion of pathway diagrams; not curated as such by hand; the effect may be indirect

Proteins and sites reported downstream:
1. H4C14: Tyr52 [REACH, Sparser; PMID 27757426, 28760776, 30036566]
2. SRSF1: Tyr19 [REACH; PMID 30320932]

Upstream protein: TEK
Protein name: Angiopoietin-1 receptor